One subsystem of EMBL GEMs Streptomyces bingchenggensis BCW 1, a genome-scale metabolic model of Streptomyces bingchenggensis BCW 1: 4 reactions and 1 gene.
The model file names no subsystems; reactions are grouped by the subsystem or pathway that their identifiers have in BiGG, VMH, KEGG or MetaCyc, so a group may be only a fragment of its pathway.

1. DCPDPS
   Farnesyl diphosphate + 7 Isopentenyl diphosphate -> 7 Diphosphate + (E,E,E,E,E,E,E,Z,Z) Decaprenyl diphosphate  (cytosol)

2. UDPDPS2
   Isopentenyl diphosphate + (E,E,E,E,E,E,E,Z,Z) Decaprenyl diphosphate -> Diphosphate + Undecaprenyl diphosphate  (cytosol)
   Genes: WP_014179801.1

3. Decaprenyl synthase, EC 2.5.1.91
   Farnesyl diphosphate + 7 Isopentenyl diphosphate -> 7 Diphosphate + All trans Decaprenyl diphosphate  (cytosol)

4. Undecaprenyl-diphosphate synthase
   Isopentenyl diphosphate + All trans Decaprenyl diphosphate -> Diphosphate + Undecaprenyl diphosphate  (cytosol)
   Genes: WP_014179801.1

Subsystem: Polyprenyl Metabolism